Organism: Segatella oulorum F0390. Proteins placed by automatic annotation (unreviewed entries).

Member: pyridoxal 5'-phosphate synthase (glutamine hydrolyzing) (EC 4.3.3.6). Genes: pdxS (HMPREF9431_00387, G1W986)
  aldehydo-D-ribose 5-phosphate + D-glyceraldehyde 3-phosphate + L-glutamine = pyridoxal 5'-phosphate + L-glutamate + phosphate + 3 H2O + H(+) [RHEA:31507]
Member: pyridoxal 5'-phosphate synthase (glutamine hydrolyzing) (EC 4.3.3.6); glutaminase (EC 3.5.1.2). Genes: pdxT (HMPREF9431_00388, G1W987)
  aldehydo-D-ribose 5-phosphate + D-glyceraldehyde 3-phosphate + L-glutamine = pyridoxal 5'-phosphate + L-glutamate + phosphate + 3 H2O + H(+) [RHEA:31507]
  L-glutamine + H2O = L-glutamate + NH4(+) [RHEA:15889]

Pathway: pyridoxal 5'-phosphate biosynthesis (cofactor biosynthesis) in Segatella oulorum F0390.
